Protoporphyrin-IX biosynthesis in Aulographum hederae CBS 113979

Class: Porphyrin-containing compound metabolism. Proteins placed by automatic annotation (unreviewed entries).

Sub-pathway: 5-aminolevulinate from glycine
Step 1 of 1: 5-aminolevulinate synthase (EC 2.3.1.37). Genes: K402DRAFT_457768 (A0A6G1GLV3)
  succinyl-CoA + glycine + H(+) = 5-aminolevulinate + CO2 + CoA [RHEA:12921]

Sub-pathway: coproporphyrinogen-III from 5-aminolevulinate
Step 1 of 4: porphobilinogen synthase (EC 4.2.1.24). Genes: K402DRAFT_403080 (A0A6G1H3S3)
  2 5-aminolevulinate = porphobilinogen + 2 H2O + H(+) [RHEA:24064]
Step 4 of 4: uroporphyrinogen decarboxylase (EC 4.1.1.37). Genes: K402DRAFT_451808 (A0A6G1H955)
  uroporphyrinogen III + 4 H(+) = coproporphyrinogen III + 4 CO2 [RHEA:19865]
  uroporphyrinogen I + 4 H(+) = coproporphyrinogen I + 4 CO2 [RHEA:31239]

Sub-pathway: protoporphyrin-IX from protoporphyrinogen-IX
Step 1 of 1: protoporphyrinogen oxidase (EC 1.3.3.4). Genes: K402DRAFT_359297 (A0A6G1GUB5)
  protoporphyrinogen IX + 3 O2 = protoporphyrin IX + 3 H2O2 [RHEA:25576]

Not placed at a step:
Other members. Genes: K402DRAFT_413052 (A0A6G1GYB2), K402DRAFT_417441 (A0A6G1HC98), K402DRAFT_410074 (A0A6G1HEE6)
